Amino acid metabolism > biosynthesis > shikimate family > phenylalanine and tyrosine > arogenate dehydrogenase (ADH)
Actinidia chinensis, MapMan bin assignment (PLAZA 5.0)

Identifier: 4.1.5.2.3
Parent bin: Amino acid metabolism > biosynthesis > shikimate family > phenylalanine and tyrosine

Genes assigned to this bin (2):
- Actinidia00653
- Actinidia07339
